Organism: Tarenaya hassleriana
Source: MapMan bin assignment (PLAZA 5.0)

Genes assigned to this bin (4):
THA.LOC104823375, THA.LOC104805986, THA.LOC104827046, THA.LOC104816205

MapMan bin: Carbohydrate metabolism > fermentation > acetic acid biosynthesis > pyruvate decarboxylase (PDC)
Identifier: 3.11.1.1
Parent bin: Carbohydrate metabolism > fermentation > acetic acid biosynthesis
